UMP biosynthesis via salvage pathway in Raineyella antarctica

Class: Pyrimidine metabolism. Proteins placed by automatic annotation (unreviewed entries).

Sub-pathway: UMP from uracil
Step 1 of 1: uracil phosphoribosyltransferase (EC 2.4.2.9). Genes: GA0111570_103125 (A0A1G6GFL1)
  UMP + diphosphate = 5-phospho-alpha-D-ribose 1-diphosphate + uracil [RHEA:13017]
